A KEGG organism pathway
Organism: Galeopterus variegatus (Sunda flying lemur) (Eukaryotes > Animals > Mammals > Dermoptera)
Genes are placed on KEGG's reference pathway by orthology. The organism may not use every step.

[Interactions and regulation (reference wiring, genes placed by orthology)]
TNF activates TNFRSF1A.
TNFRSF1A activates TRADD.
TRADD activates TRAF2/103610047 [TRAF2].
TRAF2/103610047 [TRAF2] indirectly activates SPHK1/103587741 [SPHK]/103587745 [SPHK].
Peroxynitrite indirectly activates SMPD1.
Adenosine activates ADORA1 group (ADORA1, ADORA3, BDKRB2, OPRD1).
ADORA1 group activates GNAI3/GNAI1/GNAI2.
GNAI3/GNAI1/GNAI2 activates PLCB3 group (PLCB3, PLCB1, PLCB4, 103588545 [PLCB], 103591300 [PLCB]).
PLCB3 group indirectly activates PRKCE.
PRKCE activates SPHK1/103587741 [SPHK]/103587745 [SPHK].
FCER1A group (FCER1A, MS4A2, FCER1G, 103584266 [MS4A2]) binds FYN.
FYN activates GAB2.
GAB2 activates PIK3CD group (PIK3CD, PIK3CA, PIK3CB, PIK3R3, PIK3R2, PIK3R1).
PIK3CD group activates Phosphatidylinositol-3,4,5-trisphosphate.
Phosphatidylinositol-3,4,5-trisphosphate activates PLD2/103609225 [PLD1_2].
PLD2/103609225 [PLD1_2] activates SPHK1/103587741 [SPHK]/103587745 [SPHK].
N-Acylsphingosine activates CTSD, MAP3K5, 103610061 [PRKCZ] and PPP2CA group (PPP2CA, PPP2CB, PPP2R1A, PPP2R1B, PPP2R2A, PPP2R2C, PPP2R3C, PPP2R3A, PPP2R3B, PPP2R5D, PPP2R5E, PPP2R5B, PPP2R5A, 103587579 [PPP2R2], 103594915 [PPP2R2], 103598404 [PPP2R2], 103582444 [PPP2R3], 103584018 [PPP2R5], 103604169 [PPP2R5]).
MAP3K5 activates MAPK8 group (MAPK8, MAPK9, 103582610 [JNK], 103603521 [JNK]) and MAPK12 group (MAPK12, MAPK11, MAPK13, MAPK14).
MAPK12 group indirectly activates BAX.
MAPK12 group inhibits AKT3 group (AKT3, AKT1, AKT2, 103605698 [AKT]).
AKT3 group activates BCL2.
BCL2 binds TP53.
MAPK8 group indirectly activates BAX.
CTSD indirectly activates BID.
BID activates BAX.
103610061 [PRKCZ] inhibits AKT3 group.
PPP2CA group inhibits AKT3 group and BCL2 by dephosphorylation.
KNG1 activates ADORA1 group.
MAPK1/MAPK3 activates SPHK1/103587741 [SPHK]/103587745 [SPHK].
Sphingosine 1-phosphate activates S1PR1, S1PR2, S1PR3, S1PR4 and S1PR5.
S1PR2 activates GNAI3/GNAI1/GNAI2, GNAQ and GNA12/GNA13.
GNAI3/GNAI1/GNAI2 activates HRAS/KRAS/NRAS and PIK3CD group.
HRAS/KRAS/NRAS activates RAF1.
RAF1 activates MAP2K1/MAP2K2 by phosphorylation.
MAP2K1/MAP2K2 activates MAPK1/MAPK3 by phosphorylation.
PIK3CD group activates RAC1/RAC2/RAC3.
Phosphatidylinositol-3,4,5-trisphosphate activates PDPK1.
PDPK1 activates AKT3 group.
AKT3 group activates NOS3 by phosphorylation.
NOS3 activates Nitric oxide.
PLCB3 group activates D-myo-Inositol 1,4,5-trisphosphate and Diacylglycerol.
Diacylglycerol activates PRKCA group (PRKCA, PRKCB, PRKCG, 103583388 [PRKCG]).
GNAQ activates PLCB3 group.
GNA12/GNA13 activates RHOA.
RHOA activates ROCK1/ROCK2.
ROCK1/ROCK2 activates PTEN and NFKB1/RELA.
S1PR1 activates GNAI3/GNAI1/GNAI2.
S1PR5 activates GNAI3/GNAI1/GNAI2 and GNA12/GNA13.
S1PR3 activates GNAI3/GNAI1/GNAI2, GNAQ and GNA12/GNA13.
S1PR4 activates GNAI3/GNAI1/GNAI2 and GNA12/GNA13.

[Genes]
SPTLC3 (103583423): serine palmitoyltransferase 3 [K00654; EC 2.3.1.50]
SPTLC2 (103605646): serine palmitoyltransferase 2 isoform X1 [K00654; EC 2.3.1.50]
SPTLC1 (103609645): serine palmitoyltransferase 1 [K00654; EC 2.3.1.50]
PIK3CD (103586572): phosphatidylinositol 4,5-bisphosphate 3-kinase catalytic subunit delta isoform isoform X1 [K00922; EC 2.7.1.153]
PIK3CA (103586784): phosphatidylinositol 4,5-bisphosphate 3-kinase catalytic subunit alpha isoform [K00922; EC 2.7.1.153]
PIK3CB (103587883): phosphatidylinositol 4,5-bisphosphate 3-kinase catalytic subunit beta isoform [K00922; EC 2.7.1.153]
PTEN (103592918): phosphatidylinositol 3,4,5-trisphosphate 3-phosphatase and dual-specificity protein phosphatase PTEN [K01110; EC 3.1.3.16, 3.1.3.48, 3.1.3.67]
PLD2 (103588418): phospholipase D2 [K01115; EC 3.1.4.4]
103609225: phospholipase D1 [K01115; EC 3.1.4.4]
CTSD (103608052): cathepsin D [K01379; EC 3.4.23.5]
ACER1 (103592937): alkaline ceramidase 1 [K01441; EC 3.5.1.23]
ACER2 (103600491): alkaline ceramidase 2 [K01441; EC 3.5.1.23]
103599741: LOW QUALITY PROTEIN: sphingosine-1-phosphate lyase 1-like [K01634; EC 4.1.2.27]
BAX (103587762): apoptosis regulator BAX isoform X1 [K02159]
BCL2 (103606686): apoptosis regulator Bcl-2 [K02161]
NFKB1 (103597025): nuclear factor NF-kappa-B p105 subunit [K02580]
PIK3R3 (103585463): LOW QUALITY PROTEIN: phosphatidylinositol 3-kinase regulatory subunit gamma [K02649]
PIK3R2 (103593683): phosphatidylinositol 3-kinase regulatory subunit beta [K02649]
PIK3R1 (103608454): phosphatidylinositol 3-kinase regulatory subunit alpha isoform X1 [K02649]
PRKCA (103599847): protein kinase C alpha type [K02677; EC 2.7.11.13]
HRAS (103610513): GTPase HRas isoform X1 [K02833]
TNF (103592383): tumor necrosis factor [K03156]
TNFRSF1A (103605365): tumor necrosis factor receptor superfamily member 1A [K03158]
TRADD (103602860): tumor necrosis factor receptor type 1-associated DEATH domain protein isoform X1 [K03171]
103610047: TNF receptor-associated factor 2 [K03173; EC 2.3.2.27]
TRAF2 (103610988): TNF receptor-associated factor 2 [K03173; EC 2.3.2.27]
PPP2R1A (103592045): serine/threonine-protein phosphatase 2A 65 kDa regulatory subunit A alpha isoform [K03456]
PPP2R1B (103594406): serine/threonine-protein phosphatase 2A 65 kDa regulatory subunit A beta isoform isoform X1 [K03456]
KNG1 (103598676): kininogen-1 isoform X1 [K03898]
BDKRB2 (103610748): B2 bradykinin receptor [K03916]
OPRD1 (103587238): delta-type opioid receptor [K04213]
ADORA1 (103594417): adenosine receptor A1 [K04265]
ADORA3 (103589896): adenosine receptor A3 isoform X1 [K04268]
S1PR1 (103599457): sphingosine 1-phosphate receptor 1 [K04288]
S1PR3 (103608082): sphingosine 1-phosphate receptor 3 [K04290]
S1PR2 (103594758): sphingosine 1-phosphate receptor 2 [K04292]
S1PR4 (103608777): sphingosine 1-phosphate receptor 4 isoform X1 [K04293]
S1PR5 (103581353): sphingosine 1-phosphate receptor 5 [K04295]
GNA12 (103585712): guanine nucleotide-binding protein subunit alpha-12 [K04346]
103587579: serine/threonine-protein phosphatase 2A 55 kDa regulatory subunit B beta isoform-like [K04354]
PPP2R2A (103592750): serine/threonine-protein phosphatase 2A 55 kDa regulatory subunit B alpha isoform [K04354]
103594915: LOW QUALITY PROTEIN: serine/threonine-protein phosphatase 2A 55 kDa regulatory subunit B beta isoform-like [K04354]
PPP2R2C (103596789): protein phosphatase 2, regulatory subunit B, gamma [K04354]
103598404: LOW QUALITY PROTEIN: serine/threonine-protein phosphatase 2A 55 kDa regulatory subunit B delta isoform-like [K04354]
RAF1 (103590618): RAF proto-oncogene serine/threonine-protein kinase [K04366; EC 2.7.11.1]
MAP2K1 (103596129): dual specificity mitogen-activated protein kinase kinase 1 [K04368; EC 2.7.12.2]
MAP2K2 (103600170): dual specificity mitogen-activated protein kinase kinase 2 isoform X1 [K04369; EC 2.7.12.2]
MAPK1 (103592192): mitogen-activated protein kinase 1 [K04371; EC 2.7.11.24]
MAPK3 (103600324): mitogen-activated protein kinase 3 [K04371; EC 2.7.11.24]
PPP2CA (103592396): serine/threonine-protein phosphatase 2A catalytic subunit alpha isoform [K04382; EC 3.1.3.16]
PPP2CB (103606724): serine/threonine-protein phosphatase 2A catalytic subunit beta isoform [K04382; EC 3.1.3.16]
RAC1 (103594082): ras-related C3 botulinum toxin substrate 1 [K04392]
MAP3K5 (103591967): mitogen-activated protein kinase kinase kinase 5 [K04426; EC 2.7.11.25]
103582610: mitogen-activated protein kinase 9-like isoform X1 [K04440; EC 2.7.11.24]
MAPK8 (103585627): mitogen-activated protein kinase 8 [K04440; EC 2.7.11.24]
103603521: mitogen-activated protein kinase 10 [K04440; EC 2.7.11.24]
MAPK9 (103606635): mitogen-activated protein kinase 9 isoform X1 [K04440; EC 2.7.11.24]
MAPK12 (103587477): mitogen-activated protein kinase 12 isoform X1 [K04441; EC 2.7.11.24]
MAPK11 (103587478): mitogen-activated protein kinase 11 isoform X1 [K04441; EC 2.7.11.24]
MAPK13 (103607428): mitogen-activated protein kinase 13 isoform X1 [K04441; EC 2.7.11.24]
MAPK14 (103607442): mitogen-activated protein kinase 14 isoform X1 [K04441; EC 2.7.11.24]
TP53 (103591400): cellular tumor antigen p53 [K04451]
AKT3 (103590279): RAC-gamma serine/threonine-protein kinase [K04456; EC 2.7.11.1]
AKT1 (103596384): RAC-alpha serine/threonine-protein kinase [K04456; EC 2.7.11.1]
AKT2 (103598325): RAC-beta serine/threonine-protein kinase isoform X1 [K04456; EC 2.7.11.1]
103605698: RAC-gamma serine/threonine-protein kinase-like [K04456; EC 2.7.11.1]
RHOA (103584948): transforming protein RhoA [K04513]
ROCK1 (103592848): rho-associated protein kinase 1 [K04514; EC 2.7.11.39]
GNAI3 (103585560): guanine nucleotide-binding protein G(k) subunit alpha [K04630]
GNAI1 (103588331): guanine nucleotide-binding protein G(i) subunit alpha-1 [K04630]
GNAI2 (103593713): guanine nucleotide-binding protein G(i) subunit alpha-2 isoform X1 [K04630]
GNAQ (103587098): guanine nucleotide-binding protein G(q) subunit alpha [K04634]
GNA13 (103587812): guanine nucleotide-binding protein subunit alpha-13 [K04639]
CERS1 (103596518): ceramide synthase 1 isoform X1 [K04710; EC 2.3.1.299]
DEGS1 (103597219): sphingolipid delta(4)-desaturase DES1 [K04712; EC 1.14.19.17, 1.14.18.5]
DEGS2 (103606266): sphingolipid delta(4)-desaturase/C4-hydroxylase DES2 [K04712; EC 1.14.19.17, 1.14.18.5]
SGMS1 (103593300): phosphatidylcholine:ceramide cholinephosphotransferase 1 [K04714; EC 2.7.8.27, 2.7.8.48, 3.1.4.62]
SGMS2 (103593798): phosphatidylcholine:ceramide cholinephosphotransferase 2 [K04714; EC 2.7.8.27, 2.7.8.48, 3.1.4.62]
SGPP2 (103609253): LOW QUALITY PROTEIN: sphingosine-1-phosphate phosphatase 2 [K04717; EC 3.1.3.114]
103587741: sphingosine kinase 2-like [K04718; EC 2.7.1.91]
103587745: sphingosine kinase 2 [K04718; EC 2.7.1.91]
SPHK1 (103605508): sphingosine kinase 1 [K04718; EC 2.7.1.91]
BID (103594881): BH3-interacting domain death agonist [K04726]
RELA (103595334): transcription factor p65 [K04735]
ABCC1 (103601816): multidrug resistance-associated protein 1 [K05665; EC 7.6.2.3]
FYN (103596898): tyrosine-protein kinase Fyn isoform X1 [K05703; EC 2.7.10.2]
PLCB3 (103586228): 1-phosphatidylinositol 4,5-bisphosphate phosphodiesterase beta-3 [K05858; EC 3.1.4.11]
103588545: 1-phosphatidylinositol 4,5-bisphosphate phosphodiesterase beta-2-like [K05858; EC 3.1.4.11]
103591300: 1-phosphatidylinositol 4,5-bisphosphate phosphodiesterase beta-2 isoform X1 [K05858; EC 3.1.4.11]
PLCB1 (103596484): LOW QUALITY PROTEIN: 1-phosphatidylinositol 4,5-bisphosphate phosphodiesterase beta-1 [K05858; EC 3.1.4.11]
PLCB4 (103606378): 1-phosphatidylinositol 4,5-bisphosphate phosphodiesterase beta-4 [K05858; EC 3.1.4.11]
PDPK1 (103585343): 3-phosphoinositide-dependent protein kinase 1 isoform X1 [K06276; EC 2.7.11.1]
KRAS (103599501): GTPase KRas [K07827]
NRAS (103589329): GTPase NRas [K07828]
RAC2 (103606391): ras-related C3 botulinum toxin substrate 2 [K07860]
RAC3 (103593345): ras-related C3 botulinum toxin substrate 3 [K07861]
FCER1G (103596552): high affinity immunoglobulin epsilon receptor subunit gamma [K07983]
FCER1A (103603026): high affinity immunoglobulin epsilon receptor subunit alpha [K08089]
103584266: high affinity immunoglobulin epsilon receptor subunit beta [K08090]
MS4A2 (103608608): high affinity immunoglobulin epsilon receptor subunit beta [K08090]
GAB2 (103585188): GRB2-associated-binding protein 2 isoform X1 [K08091]
103582444: serine/threonine-protein phosphatase 2A regulatory subunit B'' subunit beta-like [K11583]
PPP2R3C (103591406): serine/threonine-protein phosphatase 2A regulatory subunit B'' subunit gamma isoform X1 [K11583]
PPP2R3A (103599915): serine/threonine-protein phosphatase 2A regulatory subunit B'' subunit alpha isoform X1 [K11583]
PPP2R3B (103606580): serine/threonine-protein phosphatase 2A regulatory subunit B'' subunit beta [K11583]
103584018: serine/threonine-protein phosphatase 2A 56 kDa regulatory subunit beta isoform-like [K11584]
PPP2R5D (103585752): serine/threonine-protein phosphatase 2A 56 kDa regulatory subunit delta isoform [K11584]
PPP2R5E (103593545): serine/threonine-protein phosphatase 2A 56 kDa regulatory subunit epsilon isoform isoform X1 [K11584]
PPP2R5B (103596376): serine/threonine-protein phosphatase 2A 56 kDa regulatory subunit beta isoform [K11584]
PPP2R5A (103600750): serine/threonine-protein phosphatase 2A 56 kDa regulatory subunit alpha isoform [K11584]
103604169: serine/threonine-protein phosphatase 2A 56 kDa regulatory subunit gamma isoform-like isoform X1 [K11584]
ASAH1 (103590191): acid ceramidase isoform X1 [K12348; EC 3.5.1.23]
ASAH2 (103593299): neutral ceramidase [K12349; EC 3.5.1.23]
SMPD1 (103591274): sphingomyelin phosphodiesterase [K12350; EC 3.1.4.12]
SMPD2 (103594220): LOW QUALITY PROTEIN: sphingomyelin phosphodiesterase 2 [K12351; EC 3.1.4.12]
NOS3 (103585106): nitric oxide synthase, endothelial isoform X1 [K13242; EC 1.14.13.39]
ROCK2 (103590666): rho-associated protein kinase 2 [K17388; EC 2.7.11.39]
PRKCE (103592021): protein kinase C epsilon type [K18050; EC 2.7.11.13]
103610061: protein kinase C zeta type [K18952; EC 2.7.11.13]
PRKCB (103592574): protein kinase C beta type isoform X1 [K19662; EC 2.7.11.13]
103583388: protein kinase C gamma type [K19663; EC 2.7.11.13]
PRKCG (103599669): protein kinase C gamma type [K19663; EC 2.7.11.13]
CERS5 (103599008): ceramide synthase 5 [K23727; EC 2.3.1.291]
CERS6 (103604689): ceramide synthase 6 isoform X1 [K23727; EC 2.3.1.291]
CERS4 (103599760): ceramide synthase 4 [K24621; EC 2.3.1.297]
CERS2 (103600267): ceramide synthase 2 [K24621; EC 2.3.1.297]
CERS3 (103586925): ceramide synthase 3 [K24622; EC 2.3.1.297, 2.3.1.298]
SPTSSB (103586985): serine palmitoyltransferase small subunit [K26384]

This pathway is Sphingolipid signaling pathway - Galeopterus variegatus (Sunda flying lemur).
KEGG pathway gvr04071
Class: Environmental Information Processing > Signal transduction
